Organism: Eremomyces bilateralis CBS 781.70. Proteins placed by automatic annotation (unreviewed entries).

Other members. Genes: P152DRAFT_463465 (A0A6G1GH96)

Pathway: ergot alkaloid biosynthesis (alkaloid biosynthesis) in Eremomyces bilateralis CBS 781.70.
